Organism: Dioscorea dumetorum
Source: MapMan bin assignment (PLAZA 5.0)

Genes assigned to this bin (23):
DDU157G0014, DDU185G0012, DDU232G0002, DDU238G0014, DDU266G0011, DDU272G0137, DDU273G0163, DDU274G0169, DDU314G0194, DDU407G0616, DDU512G0115, DDU550G0072, DDU550G0807, DDU556G1091, DDU556G1130, DDU613G0394, DDU657G0013, DDU735G0001, DDU739G0443, DDU744G0014, DDU801G0254, DDU879G0081, DDU879G0490

MapMan bin: RNA biosynthesis > transcriptional regulation > transcription factor (OFP)
Identifier: 15.5.35
Parent bin: RNA biosynthesis > transcriptional regulation
